Glyoxylate and dicarboxylate metabolism in Lelliottia amnigena
Subsystem of Lelliottia_amnigena_S13_bc13_testmultiplegenomes (TheMEMOLab/SalmonMicrobialGenomeAtlas_SMGA), a genome-scale metabolic model of Lelliottia amnigena. It holds 9 reactions and 27 genes.
The model file names no subsystems; reactions are grouped by the subsystem or pathway that their identifiers have in BiGG, VMH, KEGG or MetaCyc, so a group may be only a fragment of its pathway.

1. hydrogen peroxide hydrogen peroxide oxidoreductase, EC 1.11.1.21, 1.11.1.6
   2 H2O + O2 → 2 Hydrogen peroxide  (cytosol)
   Genes: Lelliottia_amnigena_S13_bc13__testmultiplegenomes.RAST.CDS.4014 or (Lelliottia_amnigena_S13_bc13__testmultiplegenomes.RAST.CDS.1935 or Lelliottia_amnigena_S13_bc13__testmultiplegenomes.RAST.CDS.1936)

2. isocitrate glyoxylate lyase succinate forming, EC 4.1.3.1
   Isocitrate → Succinate + Glyoxylate  (cytosol)
   Genes: Lelliottia_amnigena_S13_bc13__testmultiplegenomes.RAST.CDS.3595

3. Glycolate NAD plus oxidoreductase, EC 1.1.1.26, 1.1.1.29, 1.1.99.14
   H+ + NADH + Glyoxylate → NAD+ + Glycolate  (cytosol)
   Genes: Lelliottia_amnigena_S13_bc13__testmultiplegenomes.RAST.CDS.2152

4. 10 Formyltetrahydrofolate amidohydrolase, EC 3.5.1.10
   H2O + 10-Formyltetrahydrofolate → H+ + Formate + 5,6,7,8-Tetrahydrofolate  (cytosol)
   Genes: Lelliottia_amnigena_S13_bc13__testmultiplegenomes.RAST.CDS.945 or Lelliottia_amnigena_S13_bc13__testmultiplegenomes.RAST.CDS.946

5. Formate NAD plus oxidoreductase, EC 1.17.1.9, 1.2.1.2
   NAD+ + Formate → CO2 + NADH  (cytosol)
   Genes: (Lelliottia_amnigena_S13_bc13__testmultiplegenomes.RAST.CDS.1867 or Lelliottia_amnigena_S13_bc13__testmultiplegenomes.RAST.CDS.1297) or Lelliottia_amnigena_S13_bc13__testmultiplegenomes.RAST.CDS.3945 or (Lelliottia_amnigena_S13_bc13__testmultiplegenomes.RAST.CDS.1295 or Lelliottia_amnigena_S13_bc13__testmultiplegenomes.RAST.CDS.1294) or (Lelliottia_amnigena_S13_bc13__testmultiplegenomes.RAST.CDS.895 or Lelliottia_amnigena_S13_bc13__testmultiplegenomes.RAST.CDS.894) or (Lelliottia_amnigena_S13_bc13__testmultiplegenomes.RAST.CDS.1871 or Lelliottia_amnigena_S13_bc13__testmultiplegenomes.RAST.CDS.1869 or Lelliottia_amnigena_S13_bc13__testmultiplegenomes.RAST.CDS.3947 or Lelliottia_amnigena_S13_bc13__testmultiplegenomes.RAST.CDS.3948 or Lelliottia_amnigena_S13_bc13__testmultiplegenomes.RAST.CDS.1870) or (Lelliottia_amnigena_S13_bc13__testmultiplegenomes.RAST.CDS.1296 or Lelliottia_amnigena_S13_bc13__testmultiplegenomes.RAST.CDS.1868) or Lelliottia_amnigena_S13_bc13__testmultiplegenomes.RAST.CDS.3946

6. glycolaldehyde NAD plus oxidoreductase, EC 1.2.1.21
   H2O + NAD+ + Glycolaldehyde → 2 H+ + NADH + Glycolate  (cytosol)
   Genes: Lelliottia_amnigena_S13_bc13__testmultiplegenomes.RAST.CDS.1520 or Lelliottia_amnigena_S13_bc13__testmultiplegenomes.RAST.CDS.1518 or Lelliottia_amnigena_S13_bc13__testmultiplegenomes.RAST.CDS.1519

7. 2 Phosphoglycolate phosphohydrolase, EC 3.1.3.18
   H2O + 2-Phosphoglycolate → Phosphate + Glycolate  (cytosol)
   Genes: Lelliottia_amnigena_S13_bc13__testmultiplegenomes.RAST.CDS.4297

8. Glycerate NAD plus oxidoreductase, EC 1.1.1.60
   NAD+ + glyc_R ⇌ H+ + NADH + 2-Hydroxy-3-oxopropanoate  (cytosol)
   Genes: Lelliottia_amnigena_S13_bc13__testmultiplegenomes.RAST.CDS.4589

9. Glycerate NADP plus oxidoreductase, EC 1.1.1.60
   NADP+ + glyc_R ⇌ H+ + NADPH + 2-Hydroxy-3-oxopropanoate  (cytosol)
   Genes: Lelliottia_amnigena_S13_bc13__testmultiplegenomes.RAST.CDS.4589

Genes: Lelliottia_amnigena_S13_bc13__testmultiplegenomes.RAST.CDS.4014, Lelliottia_amnigena_S13_bc13__testmultiplegenomes.RAST.CDS.1935, Lelliottia_amnigena_S13_bc13__testmultiplegenomes.RAST.CDS.1936, Lelliottia_amnigena_S13_bc13__testmultiplegenomes.RAST.CDS.3595, Lelliottia_amnigena_S13_bc13__testmultiplegenomes.RAST.CDS.1867, Lelliottia_amnigena_S13_bc13__testmultiplegenomes.RAST.CDS.1297, Lelliottia_amnigena_S13_bc13__testmultiplegenomes.RAST.CDS.3945, Lelliottia_amnigena_S13_bc13__testmultiplegenomes.RAST.CDS.1295, Lelliottia_amnigena_S13_bc13__testmultiplegenomes.RAST.CDS.1294, Lelliottia_amnigena_S13_bc13__testmultiplegenomes.RAST.CDS.895, Lelliottia_amnigena_S13_bc13__testmultiplegenomes.RAST.CDS.894, Lelliottia_amnigena_S13_bc13__testmultiplegenomes.RAST.CDS.1871, Lelliottia_amnigena_S13_bc13__testmultiplegenomes.RAST.CDS.1869, Lelliottia_amnigena_S13_bc13__testmultiplegenomes.RAST.CDS.3947, Lelliottia_amnigena_S13_bc13__testmultiplegenomes.RAST.CDS.3948, Lelliottia_amnigena_S13_bc13__testmultiplegenomes.RAST.CDS.1870, Lelliottia_amnigena_S13_bc13__testmultiplegenomes.RAST.CDS.1296, Lelliottia_amnigena_S13_bc13__testmultiplegenomes.RAST.CDS.1868, Lelliottia_amnigena_S13_bc13__testmultiplegenomes.RAST.CDS.3946, Lelliottia_amnigena_S13_bc13__testmultiplegenomes.RAST.CDS.2152, Lelliottia_amnigena_S13_bc13__testmultiplegenomes.RAST.CDS.945, Lelliottia_amnigena_S13_bc13__testmultiplegenomes.RAST.CDS.946, Lelliottia_amnigena_S13_bc13__testmultiplegenomes.RAST.CDS.1520, Lelliottia_amnigena_S13_bc13__testmultiplegenomes.RAST.CDS.1518, Lelliottia_amnigena_S13_bc13__testmultiplegenomes.RAST.CDS.1519, Lelliottia_amnigena_S13_bc13__testmultiplegenomes.RAST.CDS.4297, Lelliottia_amnigena_S13_bc13__testmultiplegenomes.RAST.CDS.4589